Pyridoxal 5'-phosphate biosynthesis in Streptomyces vinaceus

Class: Cofactor biosynthesis. Proteins placed by automatic annotation (unreviewed entries).

Member: pyridoxal 5'-phosphate synthase (glutamine hydrolyzing) (EC 4.3.3.6). Genes: pdxS (CP980_27150, A0A5J6JBN5)
  aldehydo-D-ribose 5-phosphate + D-glyceraldehyde 3-phosphate + L-glutamine = pyridoxal 5'-phosphate + L-glutamate + phosphate + 3 H2O + H(+) [RHEA:31507]
Member: pyridoxal 5'-phosphate synthase (glutamine hydrolyzing) (EC 4.3.3.6); glutaminase (EC 3.5.1.2). Genes: pdxT (CP980_27155, A0A5J6JEX5)
  aldehydo-D-ribose 5-phosphate + D-glyceraldehyde 3-phosphate + L-glutamine = pyridoxal 5'-phosphate + L-glutamate + phosphate + 3 H2O + H(+) [RHEA:31507]
  L-glutamine + H2O = L-glutamate + NH4(+) [RHEA:15889]
